Organism: Lotus japonicus
Source: MapMan bin assignment (PLAZA 5.0)

Genes assigned to this bin (3):
- Lj2g0019921
- Lj4g0007623
- Lj4g0026979

MapMan bin: Phytohormone action > abscisic acid > transport > abscisic acid transporter (AIT)
Identifier: 11.1.4.1
Parent bin: Phytohormone action > abscisic acid > transport
